Pgap1
Organism: Mus musculus (translated from human by orthology)
Identifier: Q3UUQ7
Protein name: GPI inositol-deacylase

Regulation collected from pathway and interaction resources:
Myc (Myc proto-oncogene protein) activates Pgap1 [SPIKE; PMID 17093053]
Ar (Androgen receptor) regulates transcription of Pgap1 [HTRIdb; PMID 20610535]
Foxp3 (Forkhead box protein P3) regulates transcription of Pgap1 [HTRIdb; PMID 20554955]
Hif1a (Hypoxia-inducible factor 1-alpha) regulates transcription of Pgap1 [HTRIdb; PMID 19828020]